A KEGG organism pathway
Organism: Corynebacterium hesseae (Prokaryotes > Bacteria > Actinomycetota > Corynebacterium)
The steps and any description are KEGG's general ones. This genome's genes are matched to them by orthology.
Only part of this genome's gene assignments is listed here.

Reaction sequence 1 (genes listed for only part of it)
1. D-Glyceraldehyde 3-phosphate + Pyruvate <=> 1-Deoxy-D-xylulose 5-phosphate. Pyruvate + D-Glyceraldehyde 3-phosphate <=> 1-Deoxy-D-xylulose 5-phosphate + CO2 (R05636, EC 2.2.1.7). Catalysed by 1-deoxy-D-xylulose-5-phosphate synthase: dxs (R3O64_07530).
2. 1-Deoxy-D-xylulose 5-phosphate => 2-C-Methyl-D-erythritol 4-phosphate. 2-C-Methyl-D-erythritol 4-phosphate + NADP+ <=> 1-Deoxy-D-xylulose 5-phosphate + NADPH + H+ (R05688, EC 1.1.1.267). Catalysed by 1-deoxy-D-xylulose-5-phosphate reductoisomerase: dxr (R3O64_08055).
3. 2-C-Methyl-D-erythritol 4-phosphate => 4-(Cytidine 5'-diphospho)-2-C-methyl-D-erythritol. 2-C-Methyl-D-erythritol 4-phosphate + CTP <=> 4-(Cytidine 5'-diphospho)-2-C-methyl-D-erythritol + Diphosphate (R05633, EC 2.7.7.60). Catalysed by 2-C-methyl-D-erythritol 4-phosphate cytidylyltransferase: ispD (R3O64_11075).
4. 4-(Cytidine 5'-diphospho)-2-C-methyl-D-erythritol => 2-Phospho-4-(cytidine 5'-diphospho)-2-C-methyl-D-erythritol. Reaction R05634.
5. 2-Phospho-4-(cytidine 5'-diphospho)-2-C-methyl-D-erythritol => 2-C-Methyl-D-erythritol 2,4-cyclodiphosphate. 2-Phospho-4-(cytidine 5'-diphospho)-2-C-methyl-D-erythritol <=> 2-C-Methyl-D-erythritol 2,4-cyclodiphosphate + CMP (R05637, EC 4.6.1.12). Catalysed by 2-C-methyl-D-erythritol 2,4-cyclodiphosphate synthase: ispF (R3O64_11070).
6. 2-C-Methyl-D-erythritol 2,4-cyclodiphosphate => 1-Hydroxy-2-methyl-2-butenyl 4-diphosphate. 2-C-Methyl-D-erythritol 2,4-cyclodiphosphate + 2 Reduced ferredoxin <=> 1-Hydroxy-2-methyl-2-butenyl 4-diphosphate + H2O + 2 Oxidized ferredoxin (R08689, EC 1.17.7.1). Catalysed by (E)-4-hydroxy-3-methylbut-2-enyl-diphosphate synthase: ispG (R3O64_08045). Alternatively: 1-Hydroxy-2-methyl-2-butenyl 4-diphosphate + H2O + Oxidized flavodoxin <=> 2-C-Methyl-D-erythritol 2,4-cyclodiphosphate + Reduced flavodoxin (R10859, EC 1.17.7.3). Catalysed by (E)-4-hydroxy-3-methylbut-2-enyl-diphosphate synthase: ispG.
7. 1-Hydroxy-2-methyl-2-butenyl 4-diphosphate => Isopentenyl diphosphate. Reaction R05884.
8. Isopentenyl diphosphate <=> Dimethylallyl diphosphate (R01123, EC 5.3.3.2). Catalysed by isopentenyl-diphosphate Delta-isomerase: idi (R3O64_09445).

Further reactions
Acetyl-CoA <=> Acetoacetyl-CoA. 2 Acetyl-CoA <=> CoA + Acetoacetyl-CoA (R00238, EC 2.3.1.9). Catalysed by acetyl-CoA C-acetyltransferase: R3O64_02895, R3O64_04495.
Geranyl diphosphate + Isopentenyl diphosphate => 2-cis,6-trans-Farnesyl diphosphate. Geranyl diphosphate + Isopentenyl diphosphate <=> 2-cis,6-trans-Farnesyl diphosphate + Diphosphate (R08528, EC 2.5.1.68). Catalysed by short-chain Z-isoprenyl diphosphate synthase: R3O64_04775.

This pathway is Terpenoid backbone biosynthesis - Corynebacterium hesseae.
KEGG pathway ches00900
Class: Metabolism > Metabolism of terpenoids and polyketides

Modules complete in this genome
C5 isoprenoid biosynthesis, non-mevalonate pathway (M00096)
